A KEGG organism pathway
Organism: Pseudomonas parafulva (Prokaryotes > Bacteria > other Gammaproteobacteria > Pseudomonas)
Projected from a reference pathway through KEGG orthologs, so not all of it need apply to this organism.

## Reactions
* 5-Hydroxy-L-tryptophan => Serotonin. 5-Hydroxy-L-tryptophan <=> Serotonin + CO2 (R02701, EC 4.1.1.28). Catalysed by aromatic-L-amino-acid/L-tryptophan decarboxylase: NJ69_05755.
* L-Tryptophan => Tryptamine. L-Tryptophan <=> Tryptamine + CO2 (R00685, EC 4.1.1.105, 4.1.1.28). Catalysed by aromatic-L-amino-acid/L-tryptophan decarboxylase: NJ69_05755.
* 3-Hydroxyanthranilate => Cinnavalininate. 2 3-Hydroxyanthranilate + 4 Oxygen <=> Cinnavalininate + 2 Superoxide + 2 Hydrogen peroxide + 2 H+ (R02670, EC 1.11.1.21, 1.11.1.6). Catalysed by catalase: NJ69_12350, NJ69_16160, NJ69_06865, katE (NJ69_18605); catalase-peroxidase: NJ69_06170.
* (Indol-3-yl)acetamide => Indole-3-acetate. (Indol-3-yl)acetamide + H2O <=> Indole-3-acetate + Ammonia (R03096, EC 3.5.1.4). Catalysed by amidase: NJ69_11925, NJ69_05940, NJ69_09920.
* 3-Indoleacetonitrile => (Indol-3-yl)acetamide. (Indol-3-yl)acetamide <=> 3-Indoleacetonitrile + H2O (R04020, EC 4.2.1.84). Catalysed by nitrile hydratase subunit alpha: NJ69_09925; nitrile hydratase subunit beta: NJ69_09930.
* 3-Hydroxykynurenamine => 4,8-Dihydroxyquinoline. 3-Hydroxykynurenamine + Oxygen <=> 4,8-Dihydroxyquinoline + Ammonia + Hydrogen peroxide (R04907, EC 1.4.3.4). Catalysed by monoamine oxidase: NJ69_20930.
* 2-Oxoadipate => Glutaryl-CoA. 2-Oxoadipate + CoA + NAD+ <=> Glutaryl-CoA + CO2 + NADH + H+ (R01933, EC 1.2.1.-). Catalysed by dihydrolipoyl dehydrogenase: NJ69_11175, NJ69_10120; 2-oxoglutarate dehydrogenase E2 component (dihydrolipoamide succinyltransferase): NJ69_10125.
* Glutaryl-CoA => Crotonoyl-CoA. Glutaryl-CoA + Electron-transferring flavoprotein <=> Crotonoyl-CoA + Reduced electron-transferring flavoprotein + CO2 (R02488, EC 1.3.8.6). Catalysed by glutaryl-CoA dehydrogenase: NJ69_19665.
* Crotonoyl-CoA => (S)-3-Hydroxybutanoyl-CoA. (S)-3-Hydroxybutanoyl-CoA <=> Crotonoyl-CoA + H2O (R03026, EC 4.2.1.17). Catalysed by enoyl-CoA hydratase: NJ69_09765; 3-hydroxyacyl-CoA dehydrogenase / enoyl-CoA hydratase / 3-hydroxybutyryl-CoA epimerase / enoyl-CoA isomerase: fadB (NJ69_10520).
* (S)-3-Hydroxybutanoyl-CoA => Acetoacetyl-CoA. (S)-3-Hydroxybutanoyl-CoA + NAD+ <=> Acetoacetyl-CoA + NADH + H+ (R01975, EC 1.1.1.35). Catalysed by 3-hydroxyacyl-CoA dehydrogenase / enoyl-CoA hydratase / 3-hydroxybutyryl-CoA epimerase / enoyl-CoA isomerase: fadB.
* Acetoacetyl-CoA => Acetyl-CoA. 2 Acetyl-CoA <=> CoA + Acetoacetyl-CoA (R00238, EC 2.3.1.9). Catalysed by acetyl-CoA C-acetyltransferase: NJ69_14155, NJ69_09775, NJ69_22025.
* 5-Hydroxykynurenine => 5-Hydroxykynurenamine. 5-Hydroxykynurenamine + CO2 <=> 5-Hydroxykynurenine (R04909, EC 4.1.1.28). Catalysed by aromatic-L-amino-acid/L-tryptophan decarboxylase: NJ69_05755.
* 5-Hydroxykynurenamine => 4,6-Dihydroxyquinoline. 5-Hydroxykynurenamine + H2O + Oxygen <=> 4,6-Dihydroxyquinoline + Ammonia + Hydrogen peroxide + H2O (R04908, EC 1.4.3.4). Catalysed by monoamine oxidase: NJ69_20930.
* Serotonin => 5-Hydroxyindoleacetaldehyde. Serotonin + H2O + Oxygen <=> 5-Hydroxyindoleacetaldehyde + Ammonia + Hydrogen peroxide (R02908, EC 1.4.3.4). Catalysed by monoamine oxidase: NJ69_20930.
* Tryptamine => Indole-3-acetaldehyde. Tryptamine + H2O + Oxygen <=> Indole-3-acetaldehyde + Ammonia + Hydrogen peroxide (R02173, EC 1.4.3.4). Catalysed by monoamine oxidase: NJ69_20930.

This pathway is Tryptophan metabolism - Pseudomonas parafulva.
KEGG pathway ppv00380
Class: Metabolism > Amino acid metabolism
